RNA processing > organelle machinery > plastidial mRNA stabilisation > ribonucleoprotein (CP33b)
Vanilla planifolia, MapMan bin assignment (PLAZA 5.0)

Identifier: 16.11.2.4
Parent bin: RNA processing > organelle machinery > plastidial mRNA stabilisation

Genes assigned to this bin (2):
- HPP92_020965
- HPP92_022110
